# Sulfur relay system - Bombilactobacillus thymidiniphilus
KEGG pathway bog04122
Organism: Bombilactobacillus thymidiniphilus (Prokaryotes > Bacteria > Bacilli > Bombilactobacillus)
Projected from a reference pathway through KEGG orthologs, so not all of it need apply to this organism.
Class: Genetic Information Processing > Folding, sorting and degradation

Interactions and regulation (reference wiring, genes placed by orthology):
- MOO47_00815 [iscS]/MOO47_01095 [iscS] activates MOO47_03830 [moeB].
- MOO47_00815 [iscS]/MOO47_01095 [iscS] activates thiI.

Genes:
- MOO47_00815: cysteine desulfurase [K04487; EC 2.8.1.7]
- MOO47_01095: cysteine desulfurase [K04487; EC 2.8.1.7]
- mnmA (MOO47_00805): tRNA 2-thiouridine(34) synthase MnmA [K00566; EC 2.8.1.13]
- MOO47_03830: HesA/MoeB/ThiF family protein [K21029; EC 2.7.7.80]
- thiI (MOO47_01090): tRNA 4-thiouridine(8) synthase ThiI [K03151; EC 2.8.1.4]
